Organism: Coniella lustricola. Proteins placed by automatic annotation (unreviewed entries).

Member: sphingolipid 4-desaturase (EC 1.14.19.17). Genes: BD289DRAFT_361610 (A0A2T3AHT8)
  an N-acylsphinganine + 2 Fe(II)-[cytochrome b5] + O2 + 2 H(+) = an N-acylsphing-4-enine + 2 Fe(III)-[cytochrome b5] + 2 H2O [RHEA:46544]
Other members. Genes: BD289DRAFT_75930 (A0A2T2ZZF7), BD289DRAFT_370906 (A0A2T3A4H6), BD289DRAFT_482713 (A0A2T3A7X9)

Pathway: sphingolipid metabolism (lipid metabolism) in Coniella lustricola.
